Ribosome 30S subunit in Latilactobacillus sakei CBA3614

Genome GCF_009676365.1 (Bacilli); 21 of 21 orthologous groups present.

- RpsA, Ribosomal protein S1 (COG0539): GJ664_RS09060 (WP_016265174.1, 403 aa)
- RpsB, Ribosomal protein S2 (COG0052): GJ664_RS00585 (WP_011374962.1, 264 aa)
- RpsC, Ribosomal protein S3 (COG0092): GJ664_RS03060 (WP_011375444.1, 219 aa)
- RpsD, Ribosomal protein S4 or related protein (COG0522): GJ664_RS08195 (WP_011374547.1, 201 aa)
- RpsE, Ribosomal protein S5 (COG0098): GJ664_RS03005 (WP_011375437.1, 166 aa)
- RpsF, Ribosomal protein S6 (COG0360): GJ664_RS03825 (WP_011373725.1, 98 aa)
- RpsG, Ribosomal protein S7 (COG0049): GJ664_RS03110 (WP_004270185.1, 156 aa)
- RpsH, Ribosomal protein S8 (COG0096): GJ664_RS03020 (WP_011375440.1, 132 aa)
- RpsI, Ribosomal protein S9 (COG0103): GJ664_RS02890 (WP_016265708.1, 130 aa)
- RpsJ, Ribosomal protein S10 (COG0051): GJ664_RS03095 (WP_011375450.1, 102 aa)
- RpsK, Ribosomal protein S11 (COG0100): GJ664_RS02965 (WP_011375431.1, 130 aa)
- RpsL, Ribosomal protein S12 (COG0048): GJ664_RS03115 (WP_004270179.1, 137 aa)
- RpsM, Ribosomal protein S13 (COG0099): GJ664_RS02970 (WP_011375432.1, 121 aa)
- RpsN, Ribosomal protein S14 (COG0199): GJ664_RS03025 (WP_076632258.1, 61 aa), GJ664_RS05175 (WP_011373976.1, 89 aa)
- RpsO, Ribosomal protein S15P/S13E (COG0184): GJ664_RS09295 (WP_011374766.1, 89 aa)
- RpsP, Ribosomal protein S16 (COG0228): GJ664_RS07570 (WP_011374423.1, 91 aa)
- RpsQ, Ribosomal protein S17 (COG0186): GJ664_RS03045 (WP_274381227.1, 69 aa)
- RpsR, Ribosomal protein S18 (COG0238): GJ664_RS03835 (WP_004265822.1, 79 aa)
- RpsS, Ribosomal protein S19 (COG0185): GJ664_RS03070 (WP_004270198.1, 93 aa)
- RpsT, Ribosomal protein S20 (COG0268): GJ664_RS09300 (WP_011374767.1, 84 aa)
- RpsU, Ribosomal protein S21 (COG0828): GJ664_RS08335 (WP_004270806.1, 58 aa)
